MapMan bin: Amino acid metabolism > biosynthesis > shikimate family > phenylalanine and tyrosine > arogenate dehydrogenase (ADH)
Species: Tarenaya hassleriana
Database: MapMan bin assignment (PLAZA 5.0)
Identifier: 4.1.5.2.3
Parent bin: Amino acid metabolism > biosynthesis > shikimate family > phenylalanine and tyrosine

Genes assigned to this bin (5):
THA.LOC104808204, THA.LOC104812465, THA.LOC104815295, THA.LOC104824345, THA.LOC104826560
